A KEGG organism pathway
Organism: Mycoplasma miroungigenitalium (Prokaryotes > Bacteria > Mycoplasmatota > Mycoplasma)
Derived from the reference map by orthology, which does not show that the pathway is active here.

## Reactions
* Inosine <=> Hypoxanthine. Inosine + Orthophosphate <=> Hypoxanthine + alpha-D-Ribose 1-phosphate (R01863, EC 2.4.2.1). Catalysed by purine-nucleoside phosphorylase: deoD (HLA87_00925), HLA87_01275.
* AMP <=> ADP. ATP + AMP <=> 2 ADP (R00127, EC 2.7.4.3). Catalysed by adenylate kinase: HLA87_00145.
* GMP <=> GDP. ATP + GMP <=> ADP + GDP (R00332, EC 2.7.4.8). Catalysed by guanylate kinase: gmk (HLA87_02590).
* Guanosine <=> Guanine. Guanosine + Orthophosphate <=> Guanine + alpha-D-Ribose 1-phosphate (R02147, EC 2.4.2.1). Catalysed by purine-nucleoside phosphorylase: deoD, HLA87_01275.
* D-Ribose 5-phosphate => 5-Phospho-alpha-D-ribose 1-diphosphate. ATP + D-Ribose 5-phosphate <=> AMP + 5-Phospho-alpha-D-ribose 1-diphosphate (R01049, EC 2.7.6.1). Catalysed by ribose-phosphate pyrophosphokinase: HLA87_02250.
* 1-(5'-Phosphoribosyl)-5-amino-4-imidazolecarboxamide <=> 5-Amino-4-imidazolecarboxyamide. 1-(5'-Phosphoribosyl)-5-amino-4-imidazolecarboxamide + Diphosphate <=> 5-Amino-4-imidazolecarboxyamide + 5-Phospho-alpha-D-ribose 1-diphosphate (R04378, EC 2.4.2.7). Catalysed by adenine phosphoribosyltransferase: HLA87_01745.
* Hypoxanthine => IMP. IMP + Diphosphate <=> Hypoxanthine + 5-Phospho-alpha-D-ribose 1-diphosphate (R01132, EC 2.4.2.8). Catalysed by hypoxanthine phosphoribosyltransferase: hpt (HLA87_00660).
* Adenine <=> Deoxyadenosine. Deoxyadenosine + Orthophosphate <=> Adenine + 2-Deoxy-D-ribose 1-phosphate (R02557, EC 2.4.2.1). Catalysed by purine-nucleoside phosphorylase: deoD, HLA87_01275.
* dAMP <=> dADP. ATP + dAMP <=> ADP + dADP (R01547, EC 2.7.4.3). Catalysed by adenylate kinase: HLA87_00145.
* Deoxyinosine <=> Hypoxanthine. Deoxyinosine + Orthophosphate <=> Hypoxanthine + 2-Deoxy-D-ribose 1-phosphate (R02748, EC 2.4.2.1). Catalysed by purine-nucleoside phosphorylase: deoD, HLA87_01275.
* AMP <=> Adenine. AMP + Diphosphate <=> Adenine + 5-Phospho-alpha-D-ribose 1-diphosphate (R00190, EC 2.4.2.7). Catalysed by adenine phosphoribosyltransferase: HLA87_01745.
* Adenosine <=> Adenine. Adenosine + Orthophosphate <=> Adenine + alpha-D-Ribose 1-phosphate (R01561, EC 2.4.2.1). Catalysed by purine-nucleoside phosphorylase: deoD, HLA87_01275.
* Xanthine => Xanthosine 5'-phosphate. Xanthosine 5'-phosphate + Diphosphate <=> Xanthine + 5-Phospho-alpha-D-ribose 1-diphosphate (R02142, EC 2.4.2.8). Catalysed by hypoxanthine phosphoribosyltransferase: hpt.
* Xanthosine <=> Xanthine. Xanthosine + Orthophosphate <=> Xanthine + alpha-D-Ribose 1-phosphate (R02297, EC 2.4.2.1). Catalysed by purine-nucleoside phosphorylase: deoD, HLA87_01275.
* Guanine => GMP. GMP + Diphosphate <=> Guanine + 5-Phospho-alpha-D-ribose 1-diphosphate (R01229, EC 2.4.2.8). Catalysed by hypoxanthine phosphoribosyltransferase: hpt.
* dGMP <=> dGDP. ATP + dGMP <=> ADP + dGDP (R02090, EC 2.7.4.8). Catalysed by guanylate kinase: gmk.
* dZMP => dZDP. dZMP + ATP <=> dZDP + ADP (R12852, EC 2.7.4.8). Catalysed by guanylate kinase: gmk.
* Deoxyguanosine <=> Guanine. Deoxyguanosine + Orthophosphate <=> Guanine + 2-Deoxy-D-ribose 1-phosphate (R01969, EC 2.4.2.1). Catalysed by purine-nucleoside phosphorylase: deoD, HLA87_01275.
* alpha-D-Ribose 1-phosphate <=> D-Ribose 5-phosphate (R01057, EC 5.4.2.2, 5.4.2.7). Catalysed by phosphoglucomutase: HLA87_02905; phosphopentomutase: HLA87_00960.
* 2',3'-Cyclic AMP => 3'-AMP. 2',3'-Cyclic AMP + H2O <=> 3'-AMP (R03537, EC 3.1.4.16). Catalysed by 2',3'-cyclic-nucleotide 2'-phosphodiesterase: HLA87_00490.
* 2',3'-Cyclic GMP => Guanosine 3'-phosphate. 2',3'-Cyclic GMP + H2O <=> Guanosine 3'-phosphate (R05135, EC 3.1.4.16). Catalysed by 2',3'-cyclic-nucleotide 2'-phosphodiesterase: HLA87_00490.

The pathway described above: Purine metabolism - Mycoplasma miroungigenitalium
KEGG pathway mmir00230
Class: Metabolism > Nucleotide metabolism

## Modules complete in this genome
* PRPP biosynthesis, ribose-5P => PRPP (M00005)
